Pentose and glucuronate interconversion in Lachnoanaerobaculum umeaense

Class: Carbohydrate metabolism. Proteins placed by automatic annotation (unreviewed entries).

Member: mannonate dehydratase (EC 4.2.1.8). Genes: uxuA (D4A81_07135, A0A385Q4H6)
  D-mannonate = 2-dehydro-3-deoxy-D-gluconate + H2O [RHEA:20097]
Member: glucuronate isomerase (EC 5.3.1.12). Genes: uxaC (D4A81_10780, A0A385Q1U2)
  aldehydo-D-galacturonate = keto-D-tagaturonate [RHEA:27702]
  D-glucuronate = D-fructuronate [RHEA:13049]
